TRNA-queuosine biosynthesis in Criibacterium bergeronii

Class: tRNA modification. Proteins placed by automatic annotation (unreviewed entries).

Member: tRNA-guanosine(34) preQ1 transglycosylase (EC 2.4.2.29). Genes: tgt (BBG48_010000, A0A371IJ13)
  7-aminomethyl-7-carbaguanine + guanosine(34) in tRNA = 7-aminomethyl-7-carbaguanosine(34) in tRNA + guanine [RHEA:24104]
Member: S-adenosylmethionine:tRNA ribosyltransferase-isomerase (EC 2.4.99.17). Genes: queA (BBG48_009990, A0A371IIZ4)
  7-aminomethyl-7-carbaguanosine(34) in tRNA + S-adenosyl-L-methionine = epoxyqueuosine(34) in tRNA + adenine + L-methionine + 2 H(+) [RHEA:32155]
Member: epoxyqueuosine reductase (EC 1.17.99.6). Genes: queH (BBG48_008365, A0A371IJV3)
  epoxyqueuosine(34) in tRNA + AH2 = queuosine(34) in tRNA + A + H2O [RHEA:32159]
